A KEGG organism pathway
Organism: Acidimicrobium ferrooxidans (Prokaryotes > Bacteria > Actinomycetota > Acidimicrobium)
Genes are placed on KEGG's reference pathway by orthology. The organism may not use every step.

[Reactions]
- 3-Oxo-OPC8-CoA => OPC6-CoA. OPC6-CoA + Acetyl-CoA <=> CoA + 3-Oxo-OPC8-CoA (R07891, EC 2.3.1.16). Catalysed by acetyl-CoA acyltransferase: Afer_0085.
- 3-Oxo-OPC6-CoA => OPC4-CoA. OPC4-CoA + Acetyl-CoA <=> CoA + 3-Oxo-OPC6-CoA (R07895, EC 2.3.1.16). Catalysed by acetyl-CoA acyltransferase: Afer_0085.
- 3-Oxo-OPC4-CoA => (+)-7-Isojasmonic acid CoA. (+)-7-Isojasmonic acid CoA + Acetyl-CoA <=> CoA + 3-Oxo-OPC4-CoA (R07899, EC 2.3.1.16). Catalysed by acetyl-CoA acyltransferase: Afer_0085.

[Compounds on the reference map, across all species]
Phosphatidylcholine; (9S,13S,15Z)-12-Oxophyto-10,15-dienoate; (9Z,15Z)-(13S)-12,13-Epoxyoctadeca-9,11,15-trienoic acid; (9S,13S,15Z)-12-Oxo-10,11-dihydrophyto-15-enoate; 13(S)-HPOT; (9Z,12Z,15Z)-Octadecatrienoic acid; (-)-Jasmonic acid; 3-Hexenol; Methyl jasmonate; Stearidonic acid; Traumatic acid; Traumatin; 3-Hexenal; 12-Oxo-9(Z)-dodecenoic acid; 13(S)-HOT; (+)-7-Isojasmonic acid; (+)-7-Isomethyljasmonate; Etherolenic acid; Colnelenic acid; 9(S)-HPOT; 9-Oxononanoic acid; 3,6-Nonadienal; 9,10-EOT; 10-OPDA; 9(S)-HOT; OPC8-CoA; trans-2-Enoyl-OPC8-CoA; 3-Oxo-OPC8-CoA; OPC6-CoA; trans-2-Enoyl-OPC6-CoA; 3-Oxo-OPC6-CoA; OPC4-CoA; trans-2-Enoyl-OPC4-CoA; 3-Oxo-OPC4-CoA; (+)-7-Isojasmonic acid CoA; 2(R)-HPOT; 2(R)-HOT; Heptadecatrienal; Norlinolenic acid; Volicitin; 17-Hydroxylinolenic acid; (3Z)-Hex-3-en-1-yl acetate; 9-Hydroxy-12-oxo-10(E),15(Z)-octadecadienoic acid; 9-Hydroxy-12-oxo-15(Z)-octadecenoic acid

This pathway is alpha-Linolenic acid metabolism - Acidimicrobium ferrooxidans.
KEGG pathway afo00592
Class: Metabolism > Lipid metabolism
